Purine nucleoside salvage in Streptomyces sporangiiformans

Class: Purine metabolism. Proteins placed by automatic annotation (unreviewed entries).

Member: purine-nucleoside phosphorylase (EC 2.4.2.1). Genes: FGD71_042120 (A0A505D177)
  a purine D-ribonucleoside + phosphate = a purine nucleobase + alpha-D-ribose 1-phosphate [RHEA:19805]
Member: purine-nucleoside phosphorylase (EC 2.4.2.1). Genes: FGD71_019880 (A0A505DA04)
  a purine 2'-deoxy-D-ribonucleoside + phosphate = a purine nucleobase + 2-deoxy-alpha-D-ribose 1-phosphate [RHEA:36431]
